Pathway: Vitamin B6 metabolism - Gimesia benthica
KEGG pathway gim00750
Organism: Gimesia benthica (Prokaryotes > Bacteria > Planctomycetota > Gimesia)
Derived from the reference map by orthology, which does not show that the pathway is active here.
Class: Metabolism > Metabolism of cofactors and vitamins

Reactions
* 2-Oxo-3-hydroxy-4-phosphobutanoate <=> O-Phospho-4-hydroxy-L-threonine. O-Phospho-4-hydroxy-L-threonine + 2-Oxoglutarate <=> 2-Oxo-3-hydroxy-4-phosphobutanoate + L-Glutamate (R05085, EC 2.6.1.52). Catalysed by phosphoserine aminotransferase: serC (F1728_28810).
* 3-Amino-2-oxopropyl phosphate => Pyridoxine phosphate. 3-Amino-2-oxopropyl phosphate + 1-Deoxy-D-xylulose 5-phosphate <=> Pyridoxine phosphate + Orthophosphate + 2 H2O (R05838, EC 2.6.99.2). Catalysed by pyridoxine 5-phosphate synthase: F1728_25990.
* Pyridoxine phosphate => Pyridoxal phosphate. Pyridoxine phosphate + Oxygen <=> Hydrogen peroxide + Pyridoxal phosphate (R00278, EC 1.4.3.5). Catalysed by pyridoxamine 5'-phosphate oxidase: F1728_10515.
* O-Phospho-4-hydroxy-L-threonine => 4-Hydroxy-L-threonine. O-Phospho-4-hydroxy-L-threonine + H2O <=> 4-Hydroxy-L-threonine + Orthophosphate (R05086, EC 4.2.3.1). Catalysed by threonine synthase: F1728_06075, F1728_07235, thrC (F1728_15880).
* Pyridoxine <=> Pyridoxal. Pyridoxine + Oxygen <=> Pyridoxal + Hydrogen peroxide (R01711, EC 1.4.3.5). Catalysed by pyridoxamine 5'-phosphate oxidase: F1728_10515.
* Pyridoxamine phosphate => Pyridoxal phosphate. Pyridoxamine phosphate + H2O + Oxygen <=> Pyridoxal phosphate + Ammonia + Hydrogen peroxide (R00277, EC 1.4.3.5). Catalysed by pyridoxamine 5'-phosphate oxidase: F1728_10515.
* Pyridoxamine <=> Pyridoxal. Pyridoxamine + H2O + Oxygen <=> Pyridoxal + Ammonia + Hydrogen peroxide (R01710, EC 1.4.3.5). Catalysed by pyridoxamine 5'-phosphate oxidase: F1728_10515.
